Organism: Gracilibacillus oryzae. Proteins placed by automatic annotation (unreviewed entries).

Member: glucuronate isomerase (EC 5.3.1.12). Genes: uxaC (F9U64_08660, A0A7C8GTN9)
  D-glucuronate = D-fructuronate [RHEA:13049]
  aldehydo-D-galacturonate = keto-D-tagaturonate [RHEA:27702]
Member: mannonate dehydratase (EC 4.2.1.8). Genes: uxuA (F9U64_13715, A0A7C8KRK5)
  D-mannonate = 2-dehydro-3-deoxy-D-gluconate + H2O [RHEA:20097]

Pathway: pentose and glucuronate interconversion (carbohydrate metabolism) in Gracilibacillus oryzae.
